EMBL GEMs Acidovorax radicis N35: Alternate Carbon Metabolism
Organism: Acidovorax radicis N35
96 reactions and 104 genes.
The model file names no subsystems; reactions are grouped by the subsystem or pathway that their identifiers have in BiGG, VMH, KEGG or MetaCyc, so a group may be only a fragment of its pathway.

- H+ + NADH + 2-Dehydro-D-gluconate → D-Gluconate + NAD+ in the cytosol. 2-dehydro-D-gluconate reductase (NADH), encoded by WP_010465769.1.
- 5-Dehydro-D-gluconate + H+ + NADPH ⇌ D-Gluconate + NADP+ in the cytosol. 5-dehydro-D-gluconate reductase (EC 1.1.1.69), encoded by WP_010465601.1.
- ATP + D-Gluconate → 6-Phospho-D-gluconate + ADP + H+ in the cytosol. Gluconokinase (EC 2.7.1.12), encoded by WP_010460024.1.
- H+ + NADPH + 2-Dehydro-D-gluconate → D-Gluconate + NADP+ in the cytosol. 2-dehydro-D-gluconate reductase (NADPH) (EC 1.1.1.215), encoded by WP_010465769.1.
- H2O + 2-Hydroxyhepta-2-4-dienedioate → 2,4-Dihydroxyhept-2-enedioate in the cytosol. 2hh24dd hydratase, encoded by WP_010461930.1.
- 2,4-Dihydroxyhept-2-enedioate → Pyruvate + Succinic semialdehyde in the cytosol. 2,4-dihydroxyhept-2-ene-1,7-dioic acid aldolase (EC 4.1.2.52), encoded by WP_029414386.1 or (WP_029413886.1 and WP_029414386.1).
- 2-Dehydro-3-deoxy-D-galactonate 6-phosphate ⇌ Glyceraldehyde 3-phosphate + Pyruvate in the cytosol. 2-dehydro-3-deoxy-6-phosphogalactonate aldolase (EC 4.1.2.55), encoded by WP_010461370.1.
- Methylisocitrate ⇌ Pyruvate + Succinate in the cytosol. Methylisocitrate lyase (EC 4.1.3.30), encoded by WP_010458959.1.
- Propanoyl-CoA + Succinate → Propionate (n-C3:0) + Succinyl-CoA in the cytosol. Propanoyl-CoA: succinate CoA-transferase (EC 2.8.3.1), encoded by WP_010465210.1.
- ATP + CoA + Propionate (n-C3:0) → ADP + Phosphate + Propanoyl-CoA in the cytosol. Acetate-CoA ligase (ADP-forming) (EC 6.2.1.13), encoded by WP_010458308.1 or WP_010462378.1.
- H2O + Oxaloacetate + Propanoyl-CoA → 2-Methylcitrate + CoA + H+ in the cytosol. 2-methylcitrate synthase (EC 2.3.3.5), encoded by WP_010458951.1.
- 2-Methylcitrate → Cis-2-Methylaconitate + H2O in the cytosol. 2-methylcitrate dehydratase (EC 4.2.1.79), no gene assigned.
- Cis-2-Methylaconitate + H2O ⇌ Methylisocitrate in the cytosol. 2-methylisocitrate dehydratase (EC 4.2.1.99), encoded by WP_010458953.1 or WP_010460204.1 or WP_010461583.1.
- Succinyl-CoA → (S)-Methylmalonyl-CoA in the cytosol. Methylmalonyl-CoA mutase, encoded by WP_010458873.1.
- H+ + (S)-Methylmalonyl-CoA → CO2 + Propanoyl-CoA in the cytosol. Methylmalonyl-CoA decarboxylase (EC 4.1.1.9), no gene assigned.
- (R)-Methylmalonyl-CoA ⇌ (S)-Methylmalonyl-CoA in the cytosol. Methylmalonyl-CoA epimerase (EC 5.1.99.1), encoded by WP_010458105.1 or WP_010458866.1.
- Succinyl-CoA → (R)-Methylmalonyl-CoA in the cytosol. Methylmalonyl-CoA mutase (EC 5.4.99.2), encoded by WP_010458873.1.
- 3-hydroxycinnamic acid + H+ + NADH + O2 → 2,3-dihydroxicinnamic acid + H2O + NAD+ in the cytosol. 3-hydroxycinnamate hydroxylase (EC 1.14.13.127), encoded by WP_010460982.1.
- 2,3-dihydroxicinnamic acid + O2 → H+ + 2-hydroxy-6-ketononatrienedioate in the cytosol. 2,3-dihydroxycinnamate 1,2-dioxygenase (EC 1.13.11.16), no gene assigned.
- H2O + 2-hydroxy-6-ketononatrienedioate → Fumarate + H+ + 2-Oxopent-4-enoate in the cytosol. 2-hydroxy-6-ketononotrienedioate hydrolase (EC 3.7.1.14), encoded by WP_010457825.1 or WP_010463660.1.
- H2O + 2-Oxopent-4-enoate → 4-Hydroxy-2-oxopentanoate in the cytosol. 2-oxopent-4-enoate hydratase (EC 4.2.1.80), encoded by WP_010461930.1 or WP_010465550.1.
- 4-Hydroxy-2-oxopentanoate → Acetaldehyde + Pyruvate in the cytosol. 4-hydroxy-2-oxopentanoate aldolase (EC 4.1.3.39), no gene assigned.
- Acetaldehyde + H2O + NAD+ → Acetate + 2 H+ + NADH in the cytosol. Aldehyde dehydrogenase (acetaldehyde, NAD) (EC 1.2.1.5), encoded by WP_010457974.1 or WP_010459470.1 or WP_010463675.1 or WP_010466565.1 or WP_029413492.1.
- Acetaldehyde + H2O + NADP+ → Acetate + 2 H+ + NADPH in the cytosol. Aldehyde dehydrogenase (acetaldehyde, NADP) (EC 1.2.1.5), encoded by WP_010466565.1.
- D-Ribulose 5-phosphate ⇌ D-Arabinose 5-phosphate in the cytosol. Arabinose-5-phosphate isomerase (EC 5.3.1.13), encoded by WP_010464880.1.
- 1,4-alpha-D-glucan → Maltohexaose in the cytosol. Alpha-amylase, encoded by WP_010461823.1.
- Maltohexaose + Phosphate ⇌ D-Glucose 1-phosphate + Maltopentaose in the cytosol. Maltodextrin phosphorylase (maltohexaose) (EC 2.4.1.1), no gene assigned.
- Maltopentaose + Phosphate ⇌ D-Glucose 1-phosphate + Maltotetraose in the cytosol. Maltodextrin phosphorylase (maltopentaose) (EC 2.4.1.1), no gene assigned.
- Maltoheptaose + Phosphate ⇌ D-Glucose 1-phosphate + Maltohexaose in the cytosol. Maltodextrin phosphorylase (maltoheptaose) (EC 2.4.1.1), no gene assigned.
- D-Glucose 1-phosphate ⇌ D-Glucose 6-phosphate in the cytosol. Phosphoglucomutase (EC 5.4.2.5), encoded by WP_010465821.1.
- D-Glucose 6-phosphate + UDPglucose → H+ + Alpha,alpha'-Trehalose 6-phosphate + UDP in the cytosol. Alpha,alpha-trehalose-phosphate synthase (UDP-forming) (EC 2.4.1.15), encoded by WP_010462718.1.
- H2O + Alpha,alpha'-Trehalose 6-phosphate → Phosphate + Trehalose in the cytosol. Trehalose-phosphatase (EC 3.1.3.12), encoded by WP_010462716.1 or WP_010462718.1.
- H2O + Trehalose → 2 D-Glucose in the cytosol. Alpha,alpha-trehalase (EC 3.2.1.28), no gene assigned.
- D-Glucose ⇌ D-Fructose in the cytosol. Xylose isomerase (EC 5.3.1.5), encoded by WP_010459241.1.
- ATP + D-Fructose → ADP + D-Fructose 6-phosphate + H+ in the cytosol. Hexokinase (D-fructose:ATP) (EC 2.7.1.4), encoded by WP_010457781.1.
- Alpha-D-Galactose 1-phosphate + UDPglucose ⇌ D-Glucose 1-phosphate + UDPgalactose in the cytosol. UDPglucose--hexose-1-phosphate uridylyltransferase (EC 2.7.7.12), no gene assigned.
- UDPglucose ⇌ UDPgalactose in the cytosol. UDPglucose 4-epimerase (EC 5.1.3.2), encoded by WP_010459661.1 or WP_010462561.1 or WP_010463594.1 or WP_029413265.1.
- H2O + Maltotetraose → D-Glucose + Maltotriose in the cytosol. Maltodextrin glucosidase (maltotetraose), no gene assigned.
- H2O + Maltotriose → D-Glucose + Maltose in the cytosol. Maltodextrin glucosidase (maltotriose) (EC 3.2.1.20), no gene assigned.
- N-acetylmuramate 6-phosphate + H2O → N-Acetyl-D-glucosamine 6-phosphate + D-Lactate in the cytosol. N-acetylmuramate 6-phosphate hydrolase (EC 4.2.1.126), no gene assigned.
- N-Acetyl-D-mannosamine 6-phosphate ⇌ N-Acetyl-D-glucosamine 6-phosphate in the cytosol. N-acetylmannosamine 6-phosphate epimerase (EC 5.1.3.9), no gene assigned.
- N-Acetylneuraminate → N-Acetyl-D-mannosamine + Pyruvate in the cytosol. N-Acetylneuraminate lyase (EC 4.1.3.3), encoded by WP_010462927.1.
- N-Acetyl-D-mannosamine + ATP → N-Acetyl-D-mannosamine 6-phosphate + ADP + H+ in the cytosol. N-acetyl-D-mannosamine kinase (EC 2.7.1.60), encoded by WP_010464242.1.
- Methanol + NAD+ ⇌ Formaldehyde + H+ + NADH in the cytosol. Alcohol dehydrogenase (methanol) (EC 1.1.1.244), encoded by WP_010465552.1.
- D-Glyceraldehyde + H+ + NADH ⇌ Glycerol + NAD+ in the cytosol. Alcohol dehydrogenase (glycerol) (EC 1.1.1.72), encoded by WP_010460181.1 or WP_010465552.1.
- ATP + Glycerol → ADP + Glycerol 3-phosphate + H+ in the cytosol. Glycerol kinase (EC 2.7.1.30), encoded by WP_010466352.1.
- Glycerol 3-phosphate + NADP+ ⇌ Dihydroxyacetone phosphate + H+ + NADPH in the cytosol. Glycerol-3-phosphate dehydrogenase (NADP) (EC 1.1.1.94), encoded by WP_010463154.1.
- NAD+ + Butanol ⇌ Butanal + H+ + NADH in the cytosol. Alcohol dehydrogenase (butanol) (EC 1.1.1, 1.1.1.-), encoded by WP_010465552.1.
- Butanal + H2O + NAD+ → Butyrate (n-C4:0) + 2 H+ + NADH in the cytosol. Aldehyde dehydrogenase (butanal, NAD), encoded by WP_010457974.1.
- Acetyl-CoA + Butyrate (n-C4:0) → Acetate + Butanoyl-CoA in the cytosol. Acetyl-CoA:butyrate-CoA transferase (EC 2.8.3.8), encoded by WP_010459386.1 and WP_010465434.1.
- H2O + NAD+ + Phenylacetaldehyde ⇌ 2 H+ + NADH + Phenylacetic acid in the cytosol. Aldehyde dehydrogenase (phenylacetaldehyde, NAD) (EC 1.2.1.5), encoded by WP_010457974.1.
- ATP + CoA + Phenylacetic acid → AMP + Phenylacetyl-CoA + Diphosphate in the cytosol. Phenylacetate-CoA ligase (EC 6.2.1.30), encoded by WP_010462877.1.
- H+ + NADPH + O2 + Phenylacetyl-CoA → H2O + NADP+ + Ring 1,2-epoxyphenylacetyl-CoA in the cytosol. Ring 1,2-phenylacetyl-CoA epoxidase (NADPH), no gene assigned.
- Ring 1,2-epoxyphenylacetyl-CoA ⇌ 2-oxepin-2(3H)-ylideneacetyl-CoA in the cytosol. Ring 1,2-epoxyphenylacetyl-CoA isomerase (oxepin-CoA forming), encoded by WP_010461228.1 or WP_010462891.1 or WP_010465034.1.
- 2-oxepin-2(3H)-ylideneacetyl-CoA + 2 H2O + NADP+ → 3-oxo-5,6-dehydrosuberyl-CoA + 2 H+ + NADPH in the cytosol. Oxepin-CoA hydrolase/ 3-oxo-5,6-dehydrosuberyl-CoA semialdehyde dehydrogenase (NADP+), encoded by WP_010466548.1.
- 3-oxo-5,6-dehydrosuberyl-CoA + CoA → 2,3-dehydroadipyl-CoA + Acetyl-CoA in the cytosol. 3-oxo-5,6-dehydrosuberyl-CoA thiolase (EC 2.3.1.223), encoded by (WP_010458645.1 and WP_010461228.1) or (WP_010458645.1 and WP_010462891.1) or (WP_010458645.1 and WP_010465034.1).
- 2,3-dehydroadipyl-CoA + H2O ⇌ (3S)-3-Hydroxyadipyl-CoA in the cytosol. 2,3-dehydroadipyl-CoA hydratase (EC 4.2.1.17), encoded by WP_010458112.1 or WP_010466553.1.
- (3S)-3-Hydroxyadipyl-CoA + NAD+ ⇌ H+ + NADH + 3-Oxoadipyl-CoA in the cytosol. 3-hydroxyadipyl-CoA dehydrogenase (NAD+) (EC 1.1.1.35), encoded by WP_035198592.1.
- Acetyl-CoA + Hexanoate (n-C6:0) → Acetate + Hexanoyl-CoA (n-C6:0CoA) in the cytosol. Acetyl-CoA:hexanoate-CoA transferase (EC 2.8.3.8), encoded by WP_010459386.1 and WP_010465434.1.
- H2O + NADP+ + Propanal → 2 H+ + NADPH + Propionate (n-C3:0) in the cytosol. Aldehyde dehydrogenase (propanal, NADP), encoded by WP_010466565.1.
- Allantoate + 2 H+ + 2 H2O → CO2 + 2 Ammonium + (-)-Ureidoglycolate in the cytosol. Allantoate amidohydrolase (EC 3.5.3.9), encoded by WP_010461697.1.
- D Arabinose ⇌ D-Ribulose in the cytosol. L-fucose isomerase (EC 5.3.1.3), encoded by WP_010459679.1.
- H2O + Cyclic diguanosine monophosphate → H+ + 5-Phosphoguanylyl(3->5)guanosine in the cytosol. 3,5-cyclic-nucleotide phosphodiesterase, encoded by WP_010457881.1 or WP_010458854.1 or WP_010459159.1 or WP_010460946.1 or WP_010463995.1 or WP_010464957.1 or WP_010466372.1 or WP_029412990.1 or WP_029413816.1 or WP_035198023.1 or WP_050812433.1 or WP_081474635.1 or WP_081474642.1.
- Cytidine + H2O → Cytosine + D-Ribose in the cytosol. Cytidine hydrolase (EC 3.2.2.8), no gene assigned.
- ATP + D-Ribose → ADP + H+ + Alpha-D-Ribose 5-phosphate in the cytosol. Ribokinase (EC 2.7.1.15), encoded by WP_010462688.1.
- D-tartrate → H2O + Oxaloacetate in the cytosol. D(-)-tartrate dehydratase (EC 4.2.1.81), encoded by WP_010463240.1.
- Formyl-CoA + Oxalate ⇌ Formate + Oxalyl-CoA in the cytosol. Formyl-CoA Transferase (EC 2.8.3.16), encoded by WP_010459301.1 or WP_010460884.1.
- Glycerol 2-phosphate + H2O → Glycerol + Phosphate in the cytosol. Glycerol-2-phosphate phosphatase (EC 3.1.3.19), encoded by WP_010459924.1.
- D-Galactarate → 5-Dehydro-4-deoxy-D-glucarate + H2O in the cytosol. Galactarate dehydratase (EC 4.2.1.42), encoded by WP_010459740.1 or WP_029413260.1.
- 5-Dehydro-4-deoxy-D-glucarate → 2-Hydroxy-3-oxopropanoate + Pyruvate in the cytosol. 5-dehydro-4-deoxyglucarate aldolase (EC 4.1.2.20), no gene assigned.
- Hydroxypyruvate ⇌ 2-Hydroxy-3-oxopropanoate in the cytosol. Hydroxypyruvate isomerase (EC 5.3.1.22), encoded by WP_010461715.1.
- 2-Hydroxy-3-oxopropanoate + H+ + NADH ⇌ (R)-Glycerate + NAD+ in the cytosol. Tartronate semialdehyde reductase (EC 1.1.1.60), encoded by WP_010459669.1 or WP_010461714.1 or WP_010463051.1.
- D-Galactonate → 2-Dehydro-3-deoxy-D-galactonate + H2O in the cytosol. Galactonate dehydratase (EC 4.2.1.6), encoded by WP_010461368.1 or WP_010461370.1.
- 2-Dehydro-3-deoxy-D-galactonate + ATP → 2-Dehydro-3-deoxy-D-galactonate 6-phosphate + ADP + H+ in the cytosol. 2-dehydro-3-deoxygalactonokinase (EC 2.7.1.58), encoded by WP_010461372.1.
- ATP + D-Galactose ⇌ ADP + Alpha-D-Galactose 1-phosphate + H+ in the cytosol. Galactokinase (EC 2.7.1.6), no gene assigned.
- D-Glucarate → 5-Dehydro-4-deoxy-D-glucarate + H2O in the cytosol. Glucarate dehydratase (EC 4.2.1.40), encoded by WP_010460832.1.
- H+ + Hydroxypyruvate + NADH → (R)-Glycerate + NAD+ in the cytosol. Hydroxypyruvate reductase (NADH) (EC 1.1.1.81), encoded by WP_010458796.1 or WP_010465457.1 or WP_010465769.1 or WP_010466733.1 or WP_029413959.1.
- H+ + Hydroxypyruvate + NADPH → (R)-Glycerate + NADP+ in the cytosol. Hydroxypyruvate reductase (NADPH) (EC 1.1.1.81), encoded by WP_010465769.1 or WP_010466733.1.
- 5-Dehydro-D-gluconate + H+ + NADH ⇌ L-Idonate + NAD+ in the cytosol. L-idonate 5-dehydrogenase (EC 1.1.1.366), encoded by WP_010459746.1.
- 5-Dehydro-D-gluconate + H+ + NADPH → L-Idonate + NADP+ in the cytosol. L-indonate 5-dehydrogenase (NADP) (EC 1.1.1.264), encoded by WP_010459746.1.
- Myo-Inositol + NADP+ ⇌ H+ + NADPH + 2-Inosose in the cytosol. Ketoinositol reductase, encoded by WP_010459243.1.
- H2O + L-Lactaldehyde + NAD+ → 2 H+ + L-Lactate + NADH in the cytosol. Lactaldehyde dehydrogenase (EC 1.2.1.22), encoded by WP_010457974.1 or WP_010460181.1 or WP_010466565.1.
- D-Malate + NAD+ → CO2 + NADH + Pyruvate in the cytosol. Malate decarboxylating oxidoreductase (decarboxylating) (EC 1.1.1.83), encoded by WP_010460175.1 or WP_010461453.1.
- 2-Phosphoglycolate + H2O → Glycolate + Phosphate in the cytosol. Phosphoglycolate phosphatase (EC 3.1.3.18), encoded by WP_010464970.1 or WP_010466390.1.
- Glycolate + Ubiquinone-8 → Glyoxylate + Ubiquinol-8 in the cytosol. Glycolate oxidase, encoded by (WP_010463024.1 and WP_010466939.1) or (WP_010463024.1 and WP_010466939.1 and WP_010466941.1).
- Glycolate + Menaquinone 8 → Glyoxylate + Menaquinol 8 in the cytosol. Glycolate oxidase, encoded by (WP_010463024.1 and WP_010466939.1) or (WP_010463024.1 and WP_010466939.1 and WP_010466941.1).
- 2-Demethylmenaquinone 8 + Glycolate → 2-Demethylmenaquinol 8 + Glyoxylate in the cytosol. Glycolate oxidase, encoded by (WP_010463024.1 and WP_010466939.1) or (WP_010463024.1 and WP_010466939.1 and WP_010466941.1).
- D-Mannose 1-phosphate ⇌ D-Mannose 6-phosphate in the cytosol. Phosphomannomutase (EC 5.4.2.8), encoded by WP_010458302.1.
- 2-Oxoglutarate + O2 + Taurine → Aminoacetaldehyde + CO2 + H+ + Sulfite + Succinate in the cytosol. Taurine dioxygenase (EC 1.14.11.17), encoded by WP_010461314.1.
- (S)-3-Methyl-2-oxopentanoate + CoA + Ferredoxin (oxidized form 4:2) ⇌ CO2 + H+ + 2-Methylbutanoyl-CoA + Ferredoxin (reduced form 4:2) in the cytosol. 3-methyl-2-oxopentanoate dehydrogenase (ferredoxin), no gene assigned.
- D-Xylose ⇌ D-Xylulose in the cytosol. Xylose isomerase (EC 5.3.1.5), encoded by WP_010459241.1.
- ATP + D-Xylulose → ADP + H+ + D-Xylulose 5-phosphate in the cytosol. Xylulokinase (EC 2.7.1.17), encoded by WP_010457779.1 or WP_010459239.1 or WP_010466770.1.
- Gamma-glutamyl-gamma-butyraldehyde + H2O + NADP+ ⇌ Gamma-glutamyl-gamma aminobutyric acid + 2 H+ + NADPH in the cytosol. Gamma-glutamyl-gamma aminobutyric acid dehydrogenase (EC 1.2.1.-), encoded by WP_029413492.1.
- Gamma-glutamyl-gamma aminobutyric acid + H2O → 4-Aminobutanoate + L-Glutamate in the cytosol. Gamma-glutamyl-gamma-aminobutyric acid hydrolase (EC 3.5.1.94), encoded by WP_010464372.1.
- ATP + L-Glutamate + Putrescine → ADP + Gamma-glutamyl-putrescine + H+ + Phosphate in the cytosol. Gamma glutamyl putrescine synthase (EC 6.3.1.11), no gene assigned.
- Gamma-glutamyl-putrescine + H2O + O2 → Gamma-glutamyl-gamma-butyraldehyde + Hydrogen peroxide + Ammonium in the cytosol. Gamma glutamyl putrescine oxidase, encoded by WP_010460164.1.

Genes: WP_010465769.1, WP_010461930.1, WP_010460982.1, WP_010465601.1, WP_010464880.1, WP_010461823.1, WP_010458308.1, WP_010462378.1, WP_010462927.1, WP_010465552.1, WP_010460181.1, WP_010457974.1, WP_010459470.1, WP_010463675.1, WP_010466565.1, WP_029413492.1, WP_010461697.1, WP_010464242.1, WP_010459679.1, WP_010459386.1, WP_010465434.1, WP_010457881.1, WP_010458854.1, WP_010459159.1, WP_010460946.1, WP_010463995.1, WP_010464957.1, WP_010466372.1, WP_029412990.1, WP_029413816.1, WP_035198023.1, WP_050812433.1, WP_081474635.1, WP_081474642.1, WP_010461372.1, WP_010461370.1, WP_010458112.1, WP_010466553.1, WP_029414386.1, WP_029413886.1, WP_010463240.1, WP_010459301.1, WP_010460884.1, WP_010459924.1, WP_010463154.1, WP_010459740.1, WP_029413260.1, WP_010461368.1, WP_010464372.1, WP_010460164.1, WP_010460832.1, WP_010463024.1, WP_010466939.1, WP_010466941.1, WP_010466352.1, WP_010460024.1, WP_035198592.1, WP_010457781.1, WP_010457825.1, WP_010463660.1, WP_010461715.1, WP_010458796.1, WP_010465457.1, WP_010466733.1, WP_029413959.1, WP_010459746.1, WP_010459243.1, WP_010460175.1, WP_010461453.1, WP_010458959.1, WP_010458951.1, WP_010458953.1, WP_010460204.1, WP_010461583.1, WP_010458105.1, WP_010458866.1, WP_010458873.1, WP_010465550.1, WP_010466548.1, WP_010458645.1, WP_010461228.1, WP_010462891.1, WP_010465034.1, WP_010462877.1, WP_010464970.1, WP_010466390.1, WP_010465821.1, WP_010458302.1, WP_010465210.1, WP_010462688.1, WP_010461314.1, WP_010462716.1, WP_010462718.1, WP_010459669.1, WP_010461714.1, WP_010463051.1, WP_010459661.1, WP_010462561.1, WP_010463594.1, WP_029413265.1, WP_010459241.1, WP_010457779.1, WP_010459239.1, WP_010466770.1